Proline biosynthesis in Halocatena salina AD-1

Genome GCF_023115355.1 (Euryarchaeota); 1 of 4 orthologous groups present.

- OCDMu, Ornithine cyclodeaminase (COG2423; EC 4.3.1.12): MW046_RS02715 (WP_247994035.1, 329 aa), MW046_RS07860 (WP_247992567.1, 331 aa)
Not found in this genome: ProB (COG0263), ProA (COG0014), ProC (COG0345)
